Organism: Couchioplanes caeruleus TL65, genome GCF_023499255.1 (Actinomycetota); 2 of 3 orthologous groups of one pathway present.

- LipA, Lipoate synthase (COG0320; EC 2.8.1.8): COUCH_RS30440 (WP_249613856.1, 298 aa)
  [[Fe-S] cluster scaffold protein carrying a second [4Fe-4S](2+) cluster] + N(6)-octanoyl-L-lysyl-[protein] + 2 oxidized [2Fe-2S]-[ferredoxin] + 2 S-adenosyl-L-methionine + 4 H(+) = [[Fe-S] cluster scaffold protein] + N(6)-[(R)-dihydrolipoyl]-L-lysyl-[protein] + 4 Fe(3+) + 2 hydrogen sulfide + 2 5'-deoxyadenosine + 2 L-methionine + 2 reduced [2Fe-2S]-[ferredoxin]
- LipB, Lipoate-protein ligase B (COG0321; EC 2.3.1.181): COUCH_RS01790 (WP_249610375.1, 218 aa), COUCH_RS30425 (WP_249608636.1, 209 aa)
  octanoyl-[ACP] + L-lysyl-[protein] = N(6)-octanoyl-L-lysyl-[protein] + holo-[ACP] + H(+)
Not found in this genome: LplA (COG0095)

Pathway or system: Lipoate biosynthesis.
